MapMan bin: Cytoskeleton organisation > microtubular network > microtubule Tubulin heterodimer formation > CCT-interacting tubulin folding cofactor (PLP3)
Species: Digitaria exilis
Database: MapMan bin assignment (PLAZA 5.0)
Identifier: 20.1.2.3
Parent bin: Cytoskeleton organisation > microtubular network > microtubule Tubulin heterodimer formation

Genes assigned to this bin (4):
Dexi8A01G0014610, DexiUA01G0006930, DexiUA01G0006970, DexiUA01G0003180
